Organism: Physcomitrium patens
Source: MapMan bin assignment (MapMan 3, cosmoss V1.6)

Genes assigned to this bin (9):
Pp1s88_221V6.2, Pp1s89_261V6.1, Pp1s88_221V6.3, Pp1s88_221V6.1, Pp1s336_21V6.1, Pp1s100_9V6.1, Pp1s59_81V6.1, Pp1s113_200V6.1, Pp1s21_140V6.1

MapMan bin: lipid metabolism > lipid degradation > lipases > acylglycerol lipase
Identifier: 11.9.2.2
Parent bin: lipid metabolism > lipid degradation > lipases
